# Riboflavin metabolism - Alkalitalea saponilacus
KEGG pathway asx00740
Organism: Alkalitalea saponilacus (Prokaryotes > Bacteria > Bacteroidota > Alkalitalea)
Projected from a reference pathway through KEGG orthologs, so not all of it need apply to this organism.
Only part of this genome's gene assignments is listed here.
Class: Metabolism > Metabolism of cofactors and vitamins

Riboflavin biosynthesis, plants and bacteria, GTP => riboflavin/FMN/FAD (module M00125, partly present):
(1) GTP => 2,5-Diamino-6-(5-phospho-D-ribosylamino)pyrimidin-4(3H)-one. GTP + 4 H2O <=> Formate + 2,5-Diamino-6-(5-phospho-D-ribosylamino)pyrimidin-4(3H)-one + 2 Orthophosphate (R00425, EC 3.5.4.25). Catalysed by 3,4-dihydroxy 2-butanone 4-phosphate synthase / GTP cyclohydrolase II: CDL62_02805.
(2) 2,5-Diamino-6-(5-phospho-D-ribosylamino)pyrimidin-4(3H)-one => 5-Amino-6-(5'-phosphoribosylamino)uracil. 2,5-Diamino-6-(5-phospho-D-ribosylamino)pyrimidin-4(3H)-one + H2O <=> 5-Amino-6-(5'-phosphoribosylamino)uracil + Ammonia (R03459, EC 3.5.4.26). Catalysed by diaminohydroxyphosphoribosylaminopyrimidine deaminase / 5-amino-6-(5-phosphoribosylamino)uracil reductase: ribD (CDL62_05900).
(3) 5-Amino-6-(5'-phosphoribosylamino)uracil => 5-Amino-6-(5'-phospho-D-ribitylamino)uracil. 5-Amino-6-(5'-phospho-D-ribitylamino)uracil + NADP+ <=> 5-Amino-6-(5'-phosphoribosylamino)uracil + NADPH + H+ (R03458, EC 1.1.1.193). Catalysed by diaminohydroxyphosphoribosylaminopyrimidine deaminase / 5-amino-6-(5-phosphoribosylamino)uracil reductase: ribD.
(4) 5-Amino-6-(5'-phospho-D-ribitylamino)uracil => 5-Amino-6-(1-D-ribitylamino)uracil. Reaction R07280.
(5) New starting compound: D-Ribulose 5-phosphate => L-3,4-Dihydroxybutan-2-one 4-phosphate. D-Ribulose 5-phosphate <=> L-3,4-Dihydroxybutan-2-one 4-phosphate + Formate (R07281, EC 4.1.99.12). Catalysed by 3,4-dihydroxy 2-butanone 4-phosphate synthase / GTP cyclohydrolase II: CDL62_02805.
(6) 5-Amino-6-(1-D-ribitylamino)uracil + L-3,4-Dihydroxybutan-2-one 4-phosphate => 6,7-Dimethyl-8-(D-ribityl)lumazine. 5-Amino-6-(1-D-ribitylamino)uracil + L-3,4-Dihydroxybutan-2-one 4-phosphate <=> 6,7-Dimethyl-8-(D-ribityl)lumazine + 2 H2O + Orthophosphate (R04457, EC 2.5.1.78). Catalysed by 6,7-dimethyl-8-ribityllumazine synthase: CDL62_16375.
(7) 6,7-Dimethyl-8-(D-ribityl)lumazine => Riboflavin. 2 6,7-Dimethyl-8-(D-ribityl)lumazine <=> Riboflavin + 5-Amino-6-(1-D-ribitylamino)uracil (R00066, EC 2.5.1.9). Catalysed by riboflavin synthase: CDL62_09390.
(8) Riboflavin => FMN. ATP + Riboflavin <=> ADP + FMN (R00549, EC 2.7.1.26). Catalysed by riboflavin kinase / FMN adenylyltransferase: ribF (CDL62_06535).
(9) FMN => FAD. ATP + FMN <=> Diphosphate + FAD (R00161, EC 2.7.7.2). Catalysed by riboflavin kinase / FMN adenylyltransferase: ribF.
